AGORA2 Lactobacillus gasseri ERR2221406: Pyruvate metabolism
Organism: Lactobacillus gasseri ERR2221406
12 reactions and 12 genes.
Reactions are grouped by the subsystem they have in other AGORA2 strains.

reaction | equation | compartment | EC | gene rule | PMID
ACALD: acetaldehyde dehydrogenase (acetylating) | Acetaldehyde + CoA + NAD+ ⇌ Acetyl-CoA + H+ + NADH | cytoplasm | 1.2.1.10 | ERR2221406.contigs.RAST.CDS.258 | -
PTAr: phosphotransacetylase | Acetyl-CoA + phosphate ⇌ Acetyl phosphate + CoA | cytoplasm | 2.3.1.8 | ERR2221406.contigs.RAST.CDS.1814 | -
ACKr: acetate kinase | Acetate + ATP ⇌ Acetyl phosphate + ADP | cytoplasm | 2.7.2.1 | ERR2221406.contigs.RAST.CDS.1785 or ERR2221406.contigs.RAST.CDS.720 | -
ALCD19: alcohol dehydrogenase (glycerol) | D-Glyceraldehyde + H+ + NADH ⇌ Glycerol + NAD+ | cytoplasm | 1.1.1.1 | ERR2221406.contigs.RAST.CDS.1561 or ERR2221406.contigs.RAST.CDS.258 | -
D_LACD: D-Lactate dehydrogenase irreversible | 2 Ferricytochrome c + D-lactate → 2 Ferrocytochrome C + 2 H+ + Pyruvate | cytoplasm | 1.1.2.4, 1.1.2.5 | ERR2221406.contigs.RAST.CDS.857 | -
LDH_D: D-Lactate Dehydrogenase | D-lactate + NAD+ ⇌ H+ + NADH + Pyruvate | cytoplasm | 1.1.1.28 | ERR2221406.contigs.RAST.CDS.857 | -
PYROX: pyruvate oxidase | H+ + O2 + phosphate + Pyruvate → Acetyl phosphate + CO2 + Hydrogen peroxide | cytoplasm | 1.2.3.3 | ERR2221406.contigs.RAST.CDS.902 | -
LDH_D2: D-lactate dehydrogenase | D-lactate + Ubiquinone-8 → Pyruvate + Ubiquinol-8 | cytoplasm | 1.1.2.4 | ERR2221406.contigs.RAST.CDS.857 | -
L_LACD: L-Lactate dehydrogenase, irreversible | 2 Ferricytochrome c + L-lactate → 2 Ferrocytochrome C + 2 H+ + Pyruvate | cytoplasm | - | ERR2221406.contigs.RAST.CDS.61 or ERR2221406.contigs.RAST.CDS.939 or ERR2221406.contigs.RAST.CDS.1295 or ERR2221406.contigs.RAST.CDS.560 | -
L_LACD2: L-Lactate dehydrogenase (ubiquinone) | L-lactate + Ubiquinone-8 → Pyruvate + Ubiquinol-8 | cytoplasm | 1.1.2.3 | ERR2221406.contigs.RAST.CDS.939 or ERR2221406.contigs.RAST.CDS.1295 or ERR2221406.contigs.RAST.CDS.560 or ERR2221406.contigs.RAST.CDS.61 | -
L_LACD3: L-Lactate dehydrogenase (menaquinone) | L-lactate + Menaquinone 8 → Menaquinol 8 + Pyruvate | cytoplasm | 1.1.2.3 | ERR2221406.contigs.RAST.CDS.1295 or ERR2221406.contigs.RAST.CDS.939 or ERR2221406.contigs.RAST.CDS.560 or ERR2221406.contigs.RAST.CDS.61 | -
PPCr: phosphoenolpyruvate carboxylase, reversible | H+ + Oxaloacetate + phosphate ⇌ CO2 + H2O + Phosphoenolpyruvate | cytoplasm | 4.1.1.31 | ERR2221406.contigs.RAST.CDS.1350 | -